Organism: Rhizobium lentis. Proteins placed by automatic annotation (unreviewed entries).

Member: phosphatidylglycerol--prolipoprotein diacylglyceryl transferase (EC 2.5.1.145). Genes: lgt (GGI59_000784, A0A7W8XD71)
  L-cysteinyl-[prolipoprotein] + a 1,2-diacyl-sn-glycero-3-phospho-(1'-sn-glycerol) = an S-1,2-diacyl-sn-glyceryl-L-cysteinyl-[prolipoprotein] + sn-glycerol 1-phosphate + H(+) [RHEA:56712]

Pathway: lipoprotein biosynthesis (diacylglyceryl transfer) (protein modification) in Rhizobium lentis.
